Predicted complex G6PD-GSTCD-LMF2-PLA2G10 and others
Organism: Homo sapiens
Complex Portal accession: CPX-11610

Components:
PLA2G10 (Group 10 secretory phospholipase A2, UniProt O15496)
TDP2 (Tyrosyl-DNA phosphodiesterase 2, UniProt O95551)
G6PD (Glucose-6-phosphate 1-dehydrogenase, UniProt P11413)
SPIDR (DNA repair-scaffolding protein, UniProt Q14159)
ZSWIM7 (Zinc finger SWIM domain-containing protein 7, UniProt Q19AV6)
GSTCD (Glutathione S-transferase C-terminal domain-containing protein, UniProt Q8NEC7)
LMF2 (Lipase maturation factor 2, UniProt Q9BU23)

hu.MAP: huMAP3_09396.1
Evidence: machine learning method evidence used in automatic assertion (ECO:0008004)